Organism: Acrocarpospora corrugata. Proteins placed by automatic annotation (unreviewed entries).

Member: glycerol-3-phosphate dehydrogenase [NAD(P)(+)] (EC 1.1.1.94); glycerol-3-phosphate dehydrogenase (NAD(+)) (EC 1.1.1.8). Genes: gpsA (Acor_19840, A0A5M3VYL5)
  sn-glycerol 3-phosphate + NAD(+) = dihydroxyacetone phosphate + NADH + H(+) [RHEA:11092]
  sn-glycerol 3-phosphate + NADP(+) = dihydroxyacetone phosphate + NADPH + H(+) [RHEA:11096]

Pathway: glycerophospholipid metabolism (membrane lipid metabolism) in Acrocarpospora corrugata.
